A KEGG organism pathway
Organism: Budorcas taxicolor (takin) (Eukaryotes > Animals > Mammals > Artiodactyla)
Derived from the reference map by orthology, which does not show that the pathway is active here.

## Interactions and regulation (reference wiring, genes placed by orthology)
CDH1 activates CTNNB1.
CTNNB1 is linked to CTNNA1/CTNNA3/CTNNA2 and ARHGAP10 (relation type not given).
ARHGAP10 activates ACTB/ACTG1.
CBL ubiquitinates MET.
MET phosphorylates GAB1.
GAB1 activates PIK3R2 group (PIK3R2, PIK3R3, PIK3R1, PIK3CB, PIK3CD, PIK3CA) and CRK/CRKL.
PIK3R2 group activates CDC42.
CDC42 activates WASL.
WASL activates ACTR2 group (ACTR2, ACTR3B, ACTR3, ARPC5L, ARPC5, ARPC4, ARPC3, ARPC1A, ARPC1B, ARPC2, 128061543 [ACTR3], 128051119 [ARPC4], 128052330 [ARPC3], 128052285 [ARPC1A_B], 128058627 [ARPC2]).
ACTR2 group activates ACTB/ACTG1.
CRK/CRKL activates DOCK1.
DOCK1 activates RAC1.
RAC1 activates WASF1/WASF2/128063929 [WASF2].
WASF1/WASF2/128063929 [WASF2] activates ACTR2 group.
SRC activates HCLS1/CTTN and PTK2.
HCLS1/CTTN activates DNM1/DNM3/DNM2.
PTK2 activates BCAR1.
BCAR1 phosphorylates PXN.
PXN activates ACTB/ACTG1.
FN1/128071425 [FN1] activates ITGA5/ITGB1.
ITGA5/ITGB1 activates ILK.
ILK phosphorylates PXN.
ARHGEF26 activates RHOG/128070173 [RHOG].
RHOG/128070173 [RHOG] activates ELMO1/ELMO2/ELMO3.
ELMO1/ELMO2/ELMO3 activates DOCK1.
RHOA activates ACTB/ACTG1.
VCL activates ACTB/ACTG1.

## Genes
CDH1 (128063421): cadherin-1 [K05689]
CTNNB1 (128058237): catenin beta-1 [K02105]
CTNNA1 (128051249): catenin alpha-1 [K05691]
CTNNA3 (128047332): catenin alpha-3 [K05691]
CTNNA2 (128055255): catenin alpha-2 [K05691]
ARHGAP10 (128062033): rho GTPase-activating protein 10 [K13736]
MET (128046469): hepatocyte growth factor receptor [K05099; EC 2.7.10.1]
GAB1 (128062226): GRB2-associated-binding protein 1 [K09593]
PIK3R2 (128050540): phosphatidylinositol 3-kinase regulatory subunit beta [K02649]
PIK3R3 (128044474): phosphatidylinositol 3-kinase regulatory subunit gamma [K02649]
PIK3R1 (128066235): phosphatidylinositol 3-kinase regulatory subunit alpha [K02649]
PIK3CB (128045803): phosphatidylinositol 4,5-bisphosphate 3-kinase catalytic subunit beta isoform [K00922; EC 2.7.1.153]
PIK3CD (128061813): phosphatidylinositol 4,5-bisphosphate 3-kinase catalytic subunit delta isoform isoform X1 [K00922; EC 2.7.1.153]
PIK3CA (128068699): phosphatidylinositol 4,5-bisphosphate 3-kinase catalytic subunit alpha isoform [K00922; EC 2.7.1.153]
CRK (128064843): adapter molecule crk isoform X1 [K04438]
CRKL (128062501): crk-like protein [K04438]
DOCK1 (128067963): dedicator of cytokinesis protein 1 isoform X1 [K13708]
CDC42 (128066401): cell division control protein 42 homolog isoform X1 [K04393]
RAC1 (128043471): ras-related C3 botulinum toxin substrate 1 [K04392]
WASL (128046475): actin nucleation-promoting factor WASL [K23612]
WASF1 (128053380): actin-binding protein WASF1 [K05753]
128063929: LOW QUALITY PROTEIN: actin-binding protein WASF2-like [K05748]
WASF2 (128065181): actin-binding protein WASF2 [K05748]
ACTR2 (128055441): actin-related protein 2 isoform X1 [K17260]
ACTR3B (128047021): actin-related protein 3B isoform X1 [K18584]
ACTR3 (128066761): actin-related protein 3 [K18584]
128061543: actin-related protein 3-like [K18584]
ARPC1A (128064601): actin-related protein 2/3 complex subunit 1A [K05757]
128052285: actin-related protein 2\/3 complex subunit 1A-like [K05757]
ARPC1B (128066903): actin-related protein 2/3 complex subunit 1B [K05757]
128058627: actin-related protein 2\/3 complex subunit 2 [K05758]
ARPC2 (128068927): actin-related protein 2/3 complex subunit 2 [K05758]
128052330: actin-related protein 2\/3 complex subunit 3 [K05756]
ARPC3 (128062574): actin-related protein 2/3 complex subunit 3 [K05756]
ARPC4 (128043440): actin-related protein 2/3 complex subunit 4 [K05755]
128051119: actin-related protein 2\/3 complex subunit 4-like [K05755]
ARPC5L (128056088): actin-related protein 2/3 complex subunit 5-like protein [K05754]
ARPC5 (128061514): actin-related protein 2/3 complex subunit 5 [K05754]
ACTB (128043956): actin, cytoplasmic 1 [K05692]
ACTG1 (128064385): actin, cytoplasmic 2 [K05692]
SEPTIN1 (128059918): septin-1 [K13737]
SEPTIN2 (128044757): septin-2 [K16942]
SEPTIN12 (128043223): septin-12 [K16938]
SEPTIN9 (128064470): septin-9 isoform X1 [K16938]
SEPTIN3 (128047804): neuronal-specific septin-3 [K16938]
SEPTIN8 (128050306): septin-8 isoform X1 [K16939]
SEPTIN6 (128069693): septin-6 isoform X1 [K16939]
SEPTIN11 (128049798): septin-11 [K16939]
CBL (128060264): E3 ubiquitin-protein ligase CBL [K04707; EC 2.3.2.27]
SHC1 (128044445): SHC-transforming protein 1 isoform X1 [K06279]
SHC2 (128051196): SHC-transforming protein 2 [K17447]
SHC3 (128052614): SHC-transforming protein 3 [K17448]
SHC4 (128054009): SHC-transforming protein 4 [K17449]
CD2AP (128056567): CD2-associated protein [K13738]
DNM1 (128056837): dynamin-1 [K01528; EC 3.6.5.5]
DNM3 (128061893): dynamin-3 [K01528; EC 3.6.5.5]
DNM2 (128051237): dynamin-2 isoform X1 [K23484; EC 3.6.5.5]
CLTA (128052033): clathrin light chain A isoform X1 [K04644]
CLTB (128051210): clathrin light chain B isoform X1 [K04645]
CLTC (128064910): clathrin heavy chain 1 isoform X1 [K04646]
CAV1 (128046440): caveolin-1 isoform X1 [K06278]
CAV2 (128046728): caveolin-2 [K12958]
CAV3 (128046664): caveolin-3 [K12959]
HCLS1 (128047701): hematopoietic lineage cell-specific protein [K06106]
CTTN (128068664): src substrate cortactin isoform X1 [K06106]
SRC (128058174): proto-oncogene tyrosine-protein kinase Src [K05704; EC 2.7.10.2]
PTK2 (128059235): focal adhesion kinase 1 isoform X1 [K05725; EC 2.7.10.2]
BCAR1 (128062963): LOW QUALITY PROTEIN: breast cancer anti-estrogen resistance protein 1 [K05726]
PXN (128062630): paxillin isoform X1 [K05760]
128071425: fibronectin-like [K05717]
FN1 (128068063): fibronectin isoform X1 [K05717]
ITGA5 (128048841): integrin alpha-5 isoform X1 [K06484]
ITGB1 (128058839): integrin beta-1 isoform X1 [K05719]
ILK (128061035): integrin-linked protein kinase [K06272; EC 2.7.11.1]
MAD2L2 (128061551): mitotic spindle assembly checkpoint protein MAD2B [K13728]
ARHGEF26 (128049426): rho guanine nucleotide exchange factor 26 [K13744]
128070173: rho-related GTP-binding protein RhoG-like [K07863]
RHOG (128060225): rho-related GTP-binding protein RhoG [K07863]
ELMO1 (128046385): engulfment and cell motility protein 1 [K12366]
ELMO2 (128058898): engulfment and cell motility protein 2 isoform X1 [K18985]
ELMO3 (128063575): engulfment and cell motility protein 3 [K19241]
RHOA (128044567): transforming protein RhoA [K04513]
VCL (128047281): vinculin isoform X1 [K05700]

The pathway described above: Bacterial invasion of epithelial cells - Budorcas taxicolor (takin)
KEGG pathway btax05100
Class: Human Diseases > Infectious disease: bacterial

Many pathogenic bacteria can invade phagocytic and non-phagocytic cells and colonize them intracellularly, then become disseminated to other cells. Invasive bacteria induce their own uptake by non-phagocytic host cells (e.g. epithelial cells) using two mechanisms referred to as zipper model and trigger model. Listeria, Staphylococcus, Streptococcus, and Yersinia are examples of bacteria that enter using the zipper model. These bacteria express proteins on their surfaces that interact with cellular receptors, initiating signalling cascades that result in close apposition of the cellular membrane around the entering bacteria. Shigella and Salmonella are the examples of bacteria entering cells using the trigger model. These bacteria use type III secretion systems to inject protein effectors that interact with the actin cytoskeleton.

## Related pathways
Cell cycle; Endocytosis; Focal adhesion; ECM-receptor interaction; Regulation of actin cytoskeleton
